# RNA processing > RNA modification > mRNA methylation > N6-methyladenosine demethylation > demethylase (ALKBH9)

Organism: Carica papaya
Source: MapMan bin assignment (PLAZA 5.0)

Genes assigned to this bin (1):
- Cpa.g.sc6.243

Identifier: 16.5.8.3.1
Parent bin: RNA processing > RNA modification > mRNA methylation > N6-methyladenosine demethylation
